MapMan bin: Cell cycle organisation > cytokinesis > preprophase microtubule organization > TON1-TRM-PP2A (TTP) preprophase band formation complex > scaffolding component PP2A-phosphatase
Species: Triticum turgidum
Database: MapMan bin assignment (PLAZA 5.0)
Identifier: 13.4.1.2.4
Parent bin: Cell cycle organisation > cytokinesis > preprophase microtubule organization > TON1-TRM-PP2A (TTP) preprophase band formation complex

Genes assigned to this bin (2):
- TRITD5Bv1G103250
- TRITD5Av1G125000
